EMBL GEMs Tessaracoccus flavescens SST 39T: genome-scale metabolic model of Tessaracoccus flavescens SST 39T
Built automatically with CarveMe from the RefSeq genome (Machado et al. 2018, PMID 30192979).

The model has 1322 reactions, 972 metabolites and 648 genes. Metabolites by compartment: cytosol 706, periplasm 135, extracellular space 131.
The model file names no subsystems; reactions are grouped by the subsystem or pathway that their identifiers have in BiGG, VMH, KEGG or MetaCyc, so a group may be only a fragment of its pathway.

Subsystems (reactions, genes):
- Exchange and demand reactions: 130, 0
- Glycerophospholipid metabolism: 96, 13
- Cofactor and Prosthetic Group Biosynthesis: 96, 90
- Transport, Inner Membrane: 94, 39
- Alternate Carbon Metabolism: 91, 77
- Cell Envelope Biosynthesis: 78, 30
- Nucleotide Salvage Pathway: 76, 51
- Transport: 73, 53
- Transport, extracellular: 33, 16
- Inorganic Ion Transport and Metabolism: 33, 12
- Transport, Outer Membrane Porin: 32, 1
- Membrane Lipid Metabolism: 28, 4
- Arginine and proline metabolism: 27, 19
- Glycolysis / Gluconeogenesis: 25, 34
- Purine and Pyrimidine Biosynthesis: 22, 20
- Murein Recycling: 21, 10
- Tyrosine, Tryptophan, and Phenylalanine Metabolism: 20, 22
- Oxidative Phosphorylation: 19, 27
- Methionine Metabolism: 16, 18
- Valine, leucine, and isoleucine metabolism: 15, 12
- Reactions with no subsystem: 15, 8
- Folate Metabolism: 14, 10
- Threonine and Lysine Metabolism: 13, 16
- Pentose phosphate pathway: 12, 16
- Citric Acid Cycle: 11, 11
- Histidine metabolism: 10, 11
- Glycine and Serine Metabolism: 10, 11
- Murein Biosynthesis: 10, 3
- PHAs Metabolism: 8, 1
- 4 hydroxyphenylacetate catabolism: 7, 4
- Pyruvate metabolism: 7, 7
- Cysteine Metabolism: 7, 7
- Redox Metabolism: 6, 8
- Fatty Acid Metabolism: 6, 1
- Xylan Metabolism: 6, 2
- Galactose metabolism: 5, 2
- Sulfur metabolism: 5, 3
- Nitrogen metabolism: 5, 3
- Central Metabolism: 5, 10
- Carbohydrates and related molecules: 5, 2
- NAD Metabolism: 5, 3
- Transport, Outer Membrane: 4, 1
- TCA cycle: 4, 6
- Methylglyoxal Metabolism: 4, 7
- Polyprenyl Metabolism: 4, 1
- Aromatic Compounds Degradation, B Ketoadipate pathway: 4, 1
- Glycine, serine, alanine, and threonine metabolism: 4, 4
- Anaplerotic Reactions: 4, 5
- Tyrosine metabolism: 3, 2
- Butanoate metabolism: 3, 1
- Amino Acid Metabolism: 3, 4
- Alanine and Aspartate Metabolism: 3, 3
- Glycerolipid metabolism: 3, 5
- Starch and sucrose metabolism: 3, 3
- Fatty acid activation: 3, 2
- Fructose and mannose metabolism: 3, 1
- Glutamate metabolism: 3, 4
- Vitamins and Cofactor Biosynthesis: 3, 3
- Amino acids and related molecules: 3, 2
- Nucleotide Metabolism: 2, 2
- Purine metabolism: 2, 1
- ATP-driven transport: 2, 5
- Pyrimidine metabolism: 2, 2
- Secondary transporters: 2, 0
- Glucan Metabolism: 2, 1
- Glyoxylate and dicarboxylate metabolism: 2, 2
- Sugar Metabolism: 2, 1
- Biomass and maintenance functions: 2, 3
- Gluconeogenesis: 2, 3
- Respiration: 2, 2
- Cofactor Metabolism: 2, 2
- Urea cycle and metabolism of amino groups: 1, 1
- Aminosugars metabolism: 1, 1
- Carbohydrate Metabolism: 1, 0
- Propanoate metabolism: 1, 1
- Nucleotides: 1, 1
- IMP Biosynthesis: 1, 3
- Ubiquinone Biosynthesis: 1, 1
- Starch metabolism: 1, 1
- Cellulose Metabolism: 1, 1
- Putative Transporters: 1, 1
- Folate biosynthesis: 1, 0
- UTP/CTP de novo Synthesis: 1, 1
- Fatty Acid Degradation: 1, 1
- Fatty acid synthesis: 1, 0
- Respiratory chain: 1, 2
- Glycine, serine and threonine metabolism: 1, 1
- One carbon pool by folate: 1, 0
- Glyoxylate Metabolism: 1, 2
- Glycogen Metabolism: 1, 1
- Glutathione metabolism: 1, 0
- Channel-type facilitator: 1, 4
- Laminarine Metabolism: 1, 1
- 1 2 Propanediol Catabolism: 1, 0
- Inositol Metabolism: 1, 1
- Energy Metabolism: 1, 1
- Nicotinate and nicotinamide metabolism: 1, 1
- Photorespiration/Glyoxylate Degredation: 1, 0
- Aromatic Acid Breakdown: 1, 1
- CoA Biosynthesis: 1, 1
- Vitamin B6 metabolism: 1, 1
- Pyridoxine Metabolism: 1, 1
- Pentose and glucuronate interconversions: 1, 2
- PEP-dependent transporter: 1, 0
- Oxidoreduction of electron transfer metabolites: 1, 1
- SUCC transport: 1, 1
- Cofactor and Prosthetic Group Metabolism: 1, 4
- Nucleotide interconversion: 1, 0
- Thiamine metabolism: 1, 1
- Tryptophan metabolism: 1, 2
- Aminosugar metabolism: 1, 1

Biomass reaction Biomass reaction: 0.000215957 10-Formyltetrahydrofolate + 0.497466 L-Alanine + 0.000215957 S-Adenosyl-L-methionine + 0.286451 L-Arginine + 0.233442 L-Asparagine + 0.233442 L-Aspartate + 52.4155 ATP + 0.00504062 Calcium + 0.00504062 Chloride + 0.000557809 Coenzyme A + 9.68419e-05 Co2+ + 0.129292 CTP + 0.000686609 Cu2+ + 0.0886878 L-Cysteine + 0.0253397 DATP + 0.0261638 DCTP + 0.0261638 DGTP + 0.0253397 DTTP + 0.000215957 Flavin adenine dinucleotide oxidized + 0.00650293 Fe2+ + 0.00756142 Fe3+ + 0.254849 L-Glutamine + 0.254849 L-Glutamate + 0.59329 Glycine + 0.208303 GTP + 47.0666 H2O + 0.0917461 L-Histidine + 0.281354 L-Isoleucine + 0.189029 Potassium + 0.436303 L-Leucine + 0.332324 L-Lysine + 0.148832 L-Methionine + 0.00840103 Magnesium + 0.000215957 5,10-Methylenetetrahydrofolate + 0.000669178 Mn2+ + 9.68419e-05 Menaquinol 8 + 0.00177318 Nicotinamide adenine dinucleotide + 0.000432883 Nicotinamide adenine dinucleotide phosphate + 0.179414 L-Phenylalanine + 0.214074 L-Proline + 0.000215957 Pyridoxal 5'-phosphate + 0.000215957 Riboflavin + 0.208977 L-Serine + 0.004201 Sulfate + 0.000215957 5,6,7,8-Tetrahydrofolate + 0.000215957 Thiamine diphosphate + 0.245675 L-Threonine + 0.0550478 L-Tryptophan + 0.133541 L-Tyrosine + 0.0968419 Undecaprenyl-diphospho-N-acetylmuramoyl-(N-acetylglucosamine)-L-ala-D-glu-meso-2,6-diaminopimeloyl-D-ala-D-ala + 0.139553 UTP + 0.409798 L-Valine + 0.000330231 Zinc => 52.2462 ADP + 52.2462 H+ + 52.242 Phosphate + 0.749462 Diphosphate